Organism: Nyctibius bracteatus. Proteins placed by automatic annotation (unreviewed entries).

Other members. Genes: Cyp17a1 (NYCBRA_R03409, A0A7K8SUT8)

Pathway: steroid biosynthesis (lipid metabolism) in Nyctibius bracteatus.
